# O-Antigen nucleotide sugar biosynthesis - Symphalangus syndactylus (siamang)
KEGG pathway ssyn00541
Organism: Symphalangus syndactylus (siamang) (Eukaryotes > Animals > Mammals > Primates)
Derived from the reference map by orthology, which does not show that the pathway is active here.
Class: Metabolism > Glycan biosynthesis and metabolism

[CMP-Neu5Ac/Neu5Gc biosynthesis, animals, UDP-GlcNAc => CMP-Neu5Ac => CMP-Neu5Gc (module M00955, complete in this genome)]
1) UDP-N-acetyl-alpha-D-glucosamine => N-Acetyl-D-mannosamine. UDP-N-acetyl-alpha-D-glucosamine + H2O <=> N-Acetyl-D-mannosamine + UDP (R00414, EC 3.2.1.183). Catalysed by bifunctional UDP-N-acetylglucosamine 2-epimerase / N-acetylmannosamine kinase: GNE (129490162).
2) N-Acetyl-D-mannosamine => N-Acetyl-D-mannosamine 6-phosphate. ATP + N-Acetyl-D-mannosamine <=> ADP + N-Acetyl-D-mannosamine 6-phosphate (R02705, EC 2.7.1.60). Catalysed by bifunctional UDP-N-acetylglucosamine 2-epimerase / N-acetylmannosamine kinase: GNE.
3) N-Acetyl-D-mannosamine 6-phosphate <=> N-Acetylneuraminate 9-phosphate. N-Acetylneuraminate 9-phosphate + Orthophosphate <=> N-Acetyl-D-mannosamine 6-phosphate + Phosphoenolpyruvate + H2O (R04435, EC 2.5.1.56, 2.5.1.57). Catalysed by sialic acid synthase: NANS (129479125).
4) N-Acetylneuraminate 9-phosphate => N-Acetylneuraminate. N-Acetylneuraminate 9-phosphate + H2O <=> N-Acetylneuraminate + Orthophosphate (R01805, EC 3.1.3.29). Catalysed by N-acylneuraminate-9-phosphatase: NANP (129474353).
5) N-Acetylneuraminate <=> CMP-N-acetylneuraminate. CTP + N-Acetylneuraminate <=> Diphosphate + CMP-N-acetylneuraminate (R01117, EC 2.7.7.43). Catalysed by N-acylneuraminate/3-deoxy-D-glycero-D-galacto-nononate cytidylyltransferase: CMAS (129483263).
6) CMP-N-acetylneuraminate => CMP-N-glycoloylneuraminate. CMP-N-acetylneuraminate + 2 Ferrocytochrome b5 + Oxygen + 2 H+ <=> CMP-N-glycoloylneuraminate + 2 Ferricytochrome b5 + H2O (R01115, EC 1.14.18.2). Catalysed by CMP-N-acetylneuraminate monooxygenase: 129473601.

[GDP-L-Fuc biosynthesis, GDP-Man => GDP-L-Fuc (module M01016, complete in this genome)]
1) GDP-mannose => GDP-4-dehydro-6-deoxy-D-mannose. GDP-mannose <=> GDP-4-dehydro-6-deoxy-D-mannose + H2O (R00888, EC 4.2.1.47). Catalysed by GDPmannose 4,6-dehydratase: GMDS (129473262).
2) GDP-4-dehydro-6-deoxy-D-mannose => GDP-L-fucose. GDP-L-fucose + NADP+ <=> GDP-4-dehydro-6-deoxy-D-mannose + NADPH + H+ (R05692, EC 1.1.1.271). Catalysed by GDP-L-fucose synthase: GFUS (129486905).

[Further reactions]
  UDP-glucose => UDP-glucuronate. UDP-glucose + H2O + 2 NAD+ <=> UDP-glucuronate + 2 NADH + 2 H+ (R00286, EC 1.1.1.22). Catalysed by UDPglucose 6-dehydrogenase: UGDH (129464996).
  dTDP-glucose => dTDP-4-oxo-6-deoxy-D-glucose. dTDP-glucose <=> dTDP-4-oxo-6-deoxy-D-glucose + H2O (R06513, EC 4.2.1.46). Catalysed by dTDP-glucose 4,6-dehydratase: TGDS (129463801).
  D-Mannose 6-phosphate => 3-Deoxy-D-glycero-D-galacto-non-2-ulopyranosonate 9-phosphate. Phosphoenolpyruvate + D-Mannose 6-phosphate + H2O <=> 3-Deoxy-D-glycero-D-galacto-non-2-ulopyranosonate 9-phosphate + Orthophosphate (R11439, EC 2.5.1.132). Catalysed by sialic acid synthase: NANS.
  3-Deoxy-D-glycero-D-galacto-non-2-ulopyranosonate => CMP-3-deoxy-D-glycero-D-galacto-non-2-ulopyranosonate. CTP + 3-Deoxy-D-glycero-D-galacto-non-2-ulopyranosonate <=> Diphosphate + CMP-3-deoxy-D-glycero-D-galacto-non-2-ulopyranosonate (R11441, EC 2.7.7.92). Catalysed by N-acylneuraminate/3-deoxy-D-glycero-D-galacto-nononate cytidylyltransferase: CMAS.
  D-Mannose 1-phosphate <=> GDP-mannose. GTP + D-Mannose 1-phosphate <=> Diphosphate + GDP-mannose (R00885, EC 2.7.7.13). Catalysed by mannose-1-phosphate guanylyltransferase: GMPPB (129481802), GMPPA (129488478).
  Ferrocytochrome b5 + N-Acetylneuraminate => Ferricytochrome b5 + N-Glycoloyl-neuraminate. N-Acetylneuraminate + 2 Ferrocytochrome b5 + Oxygen + 2 H+ <=> N-Glycoloyl-neuraminate + 2 Ferricytochrome b5 + H2O (R01803, EC 1.14.18.2). Catalysed by CMP-N-acetylneuraminate monooxygenase: 129473601.
  N-Glycoloyl-neuraminate <=> CMP-N-glycoloylneuraminate. CTP + N-Glycoloyl-neuraminate <=> Diphosphate + CMP-N-glycoloylneuraminate (R04215, EC 2.7.7.43). Catalysed by N-acylneuraminate/3-deoxy-D-glycero-D-galacto-nononate cytidylyltransferase: CMAS.
  Ferricytochrome b5 => Ferrocytochrome b5. NADH + 2 Ferricytochrome b5 <=> NAD+ + 2 Ferrocytochrome b5 + H+ (R00100, EC 1.6.2.2). Catalysed by cytochrome-b5 reductase: CYB5R1 (129458500), CYB5R5 (129458698), CYB5R3 (129467789), CYB5R4 (129480404), CYB5R2 (129484454).
  N-Acetylneuraminate => N-Acetyl-D-mannosamine. N-Acetylneuraminate <=> N-Acetyl-D-mannosamine + Pyruvate (R01811, EC 4.1.3.3). Catalysed by N-acetylneuraminate lyase: NPL (129458025).
  D-Glucose 1-phosphate <=> UDP-glucose. UTP + D-Glucose 1-phosphate <=> Diphosphate + UDP-glucose (R00289, EC 2.7.7.9). Catalysed by UTP--glucose-1-phosphate uridylyltransferase: UGP2 (129463088).
  N-Acetyl-alpha-D-glucosamine 1-phosphate => UDP-N-acetyl-alpha-D-glucosamine. UTP + N-Acetyl-alpha-D-glucosamine 1-phosphate <=> Diphosphate + UDP-N-acetyl-alpha-D-glucosamine (R00416, EC 2.7.7.23). Catalysed by UDP-N-acetylglucosamine/UDP-N-acetylgalactosamine diphosphorylase: 129470174, UAP1L1 (129478646), UAP1 (134734496).

[Modules complete in this genome]
  CMP-Neu5Ac/Neu5Gc biosynthesis, animals, UDP-GlcNAc => CMP-Neu5Ac => CMP-Neu5Gc (M00955)
  GDP-L-Fuc biosynthesis, GDP-Man => GDP-L-Fuc (M01016)
